# Valine, leucine and isoleucine degradation - Gloeophyllum trabeum
KEGG pathway gtr00280
Organism: Gloeophyllum trabeum (Eukaryotes > Fungi > Basidiomycetes > Agaricomycetes)
Projected from a reference pathway through KEGG orthologs, so not all of it need apply to this organism.
Class: Metabolism > Amino acid metabolism

Leucine degradation, leucine => acetoacetate + acetyl-CoA (module M00036, complete in this genome)
1. L-Leucine <=> 4-Methyl-2-oxopentanoate. L-Leucine + 2-Oxoglutarate <=> 4-Methyl-2-oxopentanoate + L-Glutamate (R01090, EC 2.6.1.42). Catalysed by branched-chain amino acid aminotransferase: GLOTRDRAFT_68954, GLOTRDRAFT_69668.
2. 4-Methyl-2-oxopentanoate + Enzyme N6-(lipoyl)lysine => [Dihydrolipoyllysine-residue (2-methylpropanoyl)transferase] S-(3-methylbutanoyl)dihydrolipoyllysine. 4-Methyl-2-oxopentanoate + Thiamin diphosphate <=> 3-Methyl-1-hydroxybutyl-ThPP + CO2 (R07601, EC 1.2.4.4). Catalysed by 2-oxoisovalerate dehydrogenase E1 component subunit alpha: GLOTRDRAFT_66229; 2-oxoisovalerate dehydrogenase E1 component subunit beta: GLOTRDRAFT_56345. Then: 3-Methyl-1-hydroxybutyl-ThPP + Enzyme N6-(lipoyl)lysine <=> [Dihydrolipoyllysine-residue (2-methylpropanoyl)transferase] S-(3-methylbutanoyl)dihydrolipoyllysine + Thiamin diphosphate (R07602, EC 1.2.4.4). Catalysed by 2-oxoisovalerate dehydrogenase E1 component subunit alpha: GLOTRDRAFT_66229; 2-oxoisovalerate dehydrogenase E1 component subunit beta: GLOTRDRAFT_56345.
3. [Dihydrolipoyllysine-residue (2-methylpropanoyl)transferase] S-(3-methylbutanoyl)dihydrolipoyllysine => 3-Methylbutanoyl-CoA + Enzyme N6-(dihydrolipoyl)lysine. 3-Methylbutanoyl-CoA + Enzyme N6-(dihydrolipoyl)lysine <=> CoA + [Dihydrolipoyllysine-residue (2-methylpropanoyl)transferase] S-(3-methylbutanoyl)dihydrolipoyllysine (R04097, EC 2.3.1.168). Catalysed by 2-oxoisovalerate dehydrogenase E2 component (dihydrolipoyl transacylase): GLOTRDRAFT_119155.
4. Enzyme N6-(dihydrolipoyl)lysine => Enzyme N6-(lipoyl)lysine. Enzyme N6-(dihydrolipoyl)lysine + NAD+ <=> Enzyme N6-(lipoyl)lysine + NADH + H+ (R07618, EC 1.8.1.4). Catalysed by dihydrolipoyl dehydrogenase: GLOTRDRAFT_112127.
5. From the product of step 3: 3-Methylbutanoyl-CoA => 3-Methylcrotonyl-CoA. 3-Methylbutanoyl-CoA + FAD <=> 3-Methylcrotonyl-CoA + FADH2 (R04095, EC 1.3.8.4, 1.3.8.7). Catalysed by acyl-CoA dehydrogenase: GLOTRDRAFT_109746; isovaleryl-CoA dehydrogenase: GLOTRDRAFT_71874.
6. 3-Methylcrotonyl-CoA => 3-Methylglutaconyl-CoA. ATP + 3-Methylcrotonyl-CoA + HCO3- <=> ADP + Orthophosphate + 3-Methylglutaconyl-CoA (R04138, EC 6.4.1.4). Catalysed by 3-methylcrotonyl-CoA carboxylase alpha subunit: GLOTRDRAFT_134779; 3-methylcrotonyl-CoA carboxylase beta subunit: GLOTRDRAFT_36563.
7. 3-Methylglutaconyl-CoA <=> (S)-3-Hydroxy-3-methylglutaryl-CoA. (S)-3-Hydroxy-3-methylglutaryl-CoA <=> 3-Methylglutaconyl-CoA + H2O (R02085, EC 4.2.1.18). Catalysed by methylglutaconyl-CoA hydratase: GLOTRDRAFT_33458.
8. (S)-3-Hydroxy-3-methylglutaryl-CoA => Acetoacetate. (S)-3-Hydroxy-3-methylglutaryl-CoA <=> Acetyl-CoA + Acetoacetate (R01360, EC 4.1.3.4). Catalysed by hydroxymethylglutaryl-CoA lyase: GLOTRDRAFT_65568.

Further reactions
* 3-Methyl-2-oxobutanoic acid + Thiamin diphosphate => 2-Methyl-1-hydroxypropyl-ThPP. 3-Methyl-2-oxobutanoic acid + Thiamin diphosphate <=> 2-Methyl-1-hydroxypropyl-ThPP + CO2 (R07599, EC 1.2.4.4). Catalysed by 2-oxoisovalerate dehydrogenase E1 component subunit alpha: GLOTRDRAFT_66229; 2-oxoisovalerate dehydrogenase E1 component subunit beta: GLOTRDRAFT_56345.
* 2-Methyl-1-hydroxypropyl-ThPP + Enzyme N6-(lipoyl)lysine <=> [Dihydrolipoyllysine-residue (2-methylpropanoyl)transferase] S-(2-methylpropanoyl)dihydrolipoyllysine + Thiamin diphosphate (R07600, EC 1.2.4.4). Catalysed by 2-oxoisovalerate dehydrogenase E1 component subunit alpha: GLOTRDRAFT_66229; 2-oxoisovalerate dehydrogenase E1 component subunit beta: GLOTRDRAFT_56345.
* (S)-3-Methyl-2-oxopentanoic acid + Thiamin diphosphate => 2-Methyl-1-hydroxybutyl-ThPP. (S)-3-Methyl-2-oxopentanoic acid + Thiamin diphosphate <=> 2-Methyl-1-hydroxybutyl-ThPP + CO2 (R07603, EC 1.2.4.4). Catalysed by 2-oxoisovalerate dehydrogenase E1 component subunit alpha: GLOTRDRAFT_66229; 2-oxoisovalerate dehydrogenase E1 component subunit beta: GLOTRDRAFT_56345.
* Enzyme N6-(lipoyl)lysine + 2-Methyl-1-hydroxybutyl-ThPP => [Dihydrolipoyllysine-residue (2-methylpropanoyl)transferase] S-(2-methylbutanoyl)dihydrolipoyllysine + Thiamin diphosphate. 2-Methyl-1-hydroxybutyl-ThPP + Enzyme N6-(lipoyl)lysine <=> [Dihydrolipoyllysine-residue (2-methylpropanoyl)transferase] S-(2-methylbutanoyl)dihydrolipoyllysine + Thiamin diphosphate (R07604, EC 1.2.4.4). Catalysed by 2-oxoisovalerate dehydrogenase E1 component subunit alpha: GLOTRDRAFT_66229; 2-oxoisovalerate dehydrogenase E1 component subunit beta: GLOTRDRAFT_56345.
* [Dihydrolipoyllysine-residue (2-methylpropanoyl)transferase] S-(2-methylbutanoyl)dihydrolipoyllysine => (S)-2-Methylbutanoyl-CoA + Enzyme N6-(dihydrolipoyl)lysine. (S)-2-Methylbutanoyl-CoA + Enzyme N6-(dihydrolipoyl)lysine <=> CoA + [Dihydrolipoyllysine-residue (2-methylpropanoyl)transferase] S-(2-methylbutanoyl)dihydrolipoyllysine (R03174, EC 2.3.1.168). Catalysed by 2-oxoisovalerate dehydrogenase E2 component (dihydrolipoyl transacylase): GLOTRDRAFT_119155.
* (S)-2-Methylbutanoyl-CoA => 2-Methylbut-2-enoyl-CoA. (S)-2-Methylbutanoyl-CoA + Acceptor <=> 2-Methylbut-2-enoyl-CoA + Reduced acceptor (R03172, EC 1.3.8.5, 1.3.8.7). Catalysed by acyl-CoA dehydrogenase: GLOTRDRAFT_109746; short-chain 2-methylacyl-CoA dehydrogenase: GLOTRDRAFT_126037.
* 2-Methylbut-2-enoyl-CoA => (2S,3S)-3-Hydroxy-2-methylbutanoyl-CoA. (2S,3S)-3-Hydroxy-2-methylbutanoyl-CoA <=> 2-Methylbut-2-enoyl-CoA + H2O (R04204, EC 4.2.1.17). Catalysed by enoyl-CoA hydratase: GLOTRDRAFT_38114.
* 2-Methylacetoacetyl-CoA => Propanoyl-CoA + Acetyl-CoA. Propanoyl-CoA + Acetyl-CoA <=> CoA + 2-Methylacetoacetyl-CoA (R00927, EC 2.3.1.16). Catalysed by acetyl-CoA acyltransferase 1: GLOTRDRAFT_102492, GLOTRDRAFT_108985, GLOTRDRAFT_115882.
* Acetyl-CoA <=> Acetoacetyl-CoA. 2 Acetyl-CoA <=> CoA + Acetoacetyl-CoA (R00238, EC 2.3.1.16, 2.3.1.9). Catalysed by acetyl-CoA C-acetyltransferase: GLOTRDRAFT_70601; acetyl-CoA acyltransferase 1: GLOTRDRAFT_102492, GLOTRDRAFT_108985, GLOTRDRAFT_115882.
* Acetyl-CoA + Acetoacetyl-CoA => (S)-3-Hydroxy-3-methylglutaryl-CoA. (S)-3-Hydroxy-3-methylglutaryl-CoA + CoA <=> Acetyl-CoA + H2O + Acetoacetyl-CoA (R01978, EC 2.3.3.10). Catalysed by hydroxymethylglutaryl-CoA synthase: GLOTRDRAFT_115590, GLOTRDRAFT_120834.
* [Dihydrolipoyllysine-residue (2-methylpropanoyl)transferase] S-(2-methylpropanoyl)dihydrolipoyllysine => 2-Methylpropanoyl-CoA + Enzyme N6-(dihydrolipoyl)lysine. 2-Methylpropanoyl-CoA + Enzyme N6-(dihydrolipoyl)lysine <=> CoA + [Dihydrolipoyllysine-residue (2-methylpropanoyl)transferase] S-(2-methylpropanoyl)dihydrolipoyllysine (R02662, EC 2.3.1.168). Catalysed by 2-oxoisovalerate dehydrogenase E2 component (dihydrolipoyl transacylase): GLOTRDRAFT_119155.
* 2-Methylpropanoyl-CoA => 2-Methylprop-2-enoyl-CoA. 2-Methylpropanoyl-CoA + Acceptor <=> 2-Methylprop-2-enoyl-CoA + Reduced acceptor (R02661, EC 1.3.8.5, 1.3.8.7). Catalysed by acyl-CoA dehydrogenase: GLOTRDRAFT_109746; short-chain 2-methylacyl-CoA dehydrogenase: GLOTRDRAFT_126037.
* 2-Methylprop-2-enoyl-CoA => (S)-3-Hydroxyisobutyryl-CoA. 2-Methylprop-2-enoyl-CoA + H2O <=> (S)-3-Hydroxyisobutyryl-CoA (R04224, EC 4.2.1.17). Catalysed by enoyl-CoA hydratase: GLOTRDRAFT_38114.
* (S)-3-Hydroxyisobutyryl-CoA => (S)-3-Hydroxyisobutyrate. (S)-3-Hydroxyisobutyryl-CoA + H2O <=> CoA + (S)-3-Hydroxyisobutyrate (R05064, EC 3.1.2.4). Catalysed by 3-hydroxyisobutyryl-CoA hydrolase: GLOTRDRAFT_126412, GLOTRDRAFT_71852.
* (S)-3-Hydroxyisobutyrate <=> (S)-Methylmalonate semialdehyde. (S)-3-Hydroxyisobutyrate + NAD+ <=> (S)-Methylmalonate semialdehyde + NADH + H+ (R05066, EC 1.1.1.31). Catalysed by 3-hydroxyisobutyrate dehydrogenase: GLOTRDRAFT_56635.
* (S)-Methylmalonate semialdehyde => Methylmalonate. (S)-Methylmalonate semialdehyde + NAD+ + H2O <=> Methylmalonate + NADH + H+ (R03869, EC 1.2.1.3). Catalysed by aldehyde dehydrogenase (NAD+): GLOTRDRAFT_110937, GLOTRDRAFT_113711, GLOTRDRAFT_140721, GLOTRDRAFT_141115, GLOTRDRAFT_70580, GLOTRDRAFT_81351; aldehyde dehydrogenase family 7 member A1: GLOTRDRAFT_140831.
* 3-Methylcrotonyl-CoA <=> 3-Hydroxyisovaleryl-CoA. 3-Hydroxyisovaleryl-CoA <=> 3-Methylcrotonyl-CoA + H2O (R04137, EC 4.2.1.17). Catalysed by enoyl-CoA hydratase: GLOTRDRAFT_38114.
* Acetoacetate <=> Acetoacetyl-CoA. Succinyl-CoA + Acetoacetate <=> Succinate + Acetoacetyl-CoA (R00410, EC 2.8.3.5). Catalysed by 3-oxoacid CoA-transferase: GLOTRDRAFT_120125, GLOTRDRAFT_72721.
* Acetoacetate => Acetoacetyl-CoA. ATP + Acetoacetate + CoA <=> AMP + Diphosphate + Acetoacetyl-CoA (R01357, EC 6.2.1.16). Catalysed by acetoacetyl-CoA synthetase: GLOTRDRAFT_113994, GLOTRDRAFT_115055.
* L-Valine <=> 3-Methyl-2-oxobutanoic acid. L-Valine + 2-Oxoglutarate <=> 3-Methyl-2-oxobutanoic acid + L-Glutamate (R01214, EC 2.6.1.42). Catalysed by branched-chain amino acid aminotransferase: GLOTRDRAFT_68954, GLOTRDRAFT_69668.
* 2-Methyl-3-oxopropanoate => Propanoyl-CoA. 2-Methyl-3-oxopropanoate + CoA + NAD+ <=> Propanoyl-CoA + CO2 + NADH + H+ (R00922, EC 1.2.1.27). Catalysed by malonate-semialdehyde dehydrogenase (acetylating) / methylmalonate-semialdehyde dehydrogenase: GLOTRDRAFT_124283.
* L-Isoleucine <=> (S)-3-Methyl-2-oxopentanoic acid. L-Isoleucine + 2-Oxoglutarate <=> (S)-3-Methyl-2-oxopentanoic acid + L-Glutamate (R02199, EC 2.6.1.42). Catalysed by branched-chain amino acid aminotransferase: GLOTRDRAFT_68954, GLOTRDRAFT_69668.

Modules complete in this genome
* Leucine degradation, leucine => acetoacetate + acetyl-CoA (M00036)
